Organism: Gallus gallus

Inferred computationally, by protein orthology, from the curated human pathway; names of forms and residue numbers follow that pathway's proteins.

Steps in order:

Step 1. POMT1:POMT2 transfers Man from Dol-P-Man to DAG1(30-653)
Inputs: DAG1(30-653) [endoplasmic reticulum lumen] + 3 DOLP-Man [lumenal side of endoplasmic reticulum membrane]
Outputs: 3 DOLP [lumenal side of endoplasmic reticulum membrane] + 3 H+ [endoplasmic reticulum lumen] + Man-DAG1 [endoplasmic reticulum lumen]
Catalyst: POMT1:POMT2 [endoplasmic reticulum membrane], dolichyl-phosphate-mannose-protein mannosyltransferase activity (EC 2.4.1.109)
Where:
  DOLP-Man = dolichyl beta-D-mannosyl phosphate(1-)
  DOLP = dolichyl phosphate(2-)
  Man-DAG1: with O-mannosyl-L-threonine at 367, O-mannosyl-L-threonine at 423, O-mannosyl-L-threonine at 481
  POMT1:POMT2 = complex of POMT2, POMT1
References, PMID: 23329833, 16575835, 14699049, 22172424, 15792865, 12369018
Follows, from another pathway: Autoproteolysis of DAG1 to alpha and beta chains
Followed by: step 2
Leads on, in another pathway, to: FKTN transfers RboP to GalNAc-GlcNAc-ManP-DAG1

Step 2. POMGNT2 transfers GlcNAc to Man-DAG1
Inputs: Man-DAG1 + UDP-GlcNAc
Outputs: GlcNAc-Man-DAG1 + H+ + UDP
Location: endoplasmic reticulum lumen
Catalyst: POMGNT2 [endoplasmic reticulum membrane], protein O-acetylglucosaminyltransferase activity (EC 2.4.1.255)
Where:
  UDP-GlcNAc = UDP-N-acetyl-alpha-D-glucosamine(2-)
  GlcNAc-Man-DAG1: with O-mannosyl-L-threonine at 367, O-mannosyl-L-threonine at 423, O-mannosyl-L-threonine at 481
References, PMID: 22958903, 23929950, 27066570
Followed by: step 3

Step 3. B3GALNT2 transfers GalNAc to GlcNAc-Man-DAG1
Inputs: GlcNAc-Man-DAG1 + UDP-GalNAc
Outputs: GalNAc-GlcNAc-Man-DAG1 + H+ + UDP
Location: endoplasmic reticulum lumen
Catalyst: B3GALNT2 [endoplasmic reticulum membrane], acetylgalactosaminyltransferase activity (EC 2.4.1)
Where:
  UDP-GalNAc = UDP-N-acetyl-alpha-D-galactosamine(2-)
  GalNAc-GlcNAc-Man-DAG1: with O-mannosyl-L-threonine at 367, O-mannosyl-L-threonine at 423, O-mannosyl-L-threonine at 481
References, PMID: 23929950, 14724282, 23453667
Followed by: step 4

Step 4. POMK 6-phosphorylates mannose in GalNAc-GlcNAc-Man-DAG1
Inputs: GalNAc-GlcNAc-Man-DAG1 + ATP
Outputs: ADP + H+ + GalNAc-GlcNAc-Man6P-DAG1
Location: endoplasmic reticulum lumen
Catalyst: POMK [endoplasmic reticulum membrane], mannokinase activity (EC 2.7.1.7)
Where:
  GalNAc-GlcNAc-Man6P-DAG1: with O-mannosyl-L-threonine at 367, O-mannosyl-L-threonine at 423, O-mannosyl-L-threonine at 481
References, PMID: 23929950, 24925318
Leads on, in another pathway, to: Glycosylated alpha-DAG1 localizes to Golgi

Participating genes (6): B3GALNT2, DAG1, POMGNT2, POMK, POMT1, POMT2

These steps make up the pathway: DAG1 core M3 glycosylations
Reactome R-GGA-8932505; GO: protein O-linked glycosylation (GO:0006493)

Parent pathway: DAG1 glycosylations

References, PMID: 38516183, 24786756